A KEGG organism pathway
Organism: Lawsonia intracellularis N343 (Prokaryotes > Bacteria > Thermodesulfobacteriota > Lawsonia)
Genes are placed on KEGG's reference pathway by orthology. The organism may not use every step.

Reaction sequence 1:
(1) D-Fructose 6-phosphate + D-Glyceraldehyde 3-phosphate <=> D-Erythrose 4-phosphate + D-Xylulose 5-phosphate (R01067, EC 2.2.1.1). Catalysed by transketolase: tkt (LAW_00224).
(2) D-Erythrose 4-phosphate + D-Fructose 6-phosphate <=> Sedoheptulose 7-phosphate + D-Glyceraldehyde 3-phosphate. Sedoheptulose 7-phosphate + D-Glyceraldehyde 3-phosphate <=> D-Erythrose 4-phosphate + D-Fructose 6-phosphate (R08575, EC 2.2.1.2). Catalysed by transaldolase: LAW_30017.
(3) Sedoheptulose 7-phosphate + D-Glyceraldehyde 3-phosphate <=> D-Ribose 5-phosphate + D-Xylulose 5-phosphate (R01641, EC 2.2.1.1). Catalysed by transketolase: tkt.
(4) D-Xylulose 5-phosphate <=> D-Ribulose 5-phosphate. D-Ribulose 5-phosphate <=> D-Xylulose 5-phosphate (R01529, EC 5.1.3.1). Catalysed by ribulose-phosphate 3-epimerase: rpe (LAW_00223).
(5) D-Ribulose 5-phosphate <=> D-Ribose 5-phosphate. D-Ribose 5-phosphate <=> D-Ribulose 5-phosphate (R01056, EC 5.3.1.6). Catalysed by ribose 5-phosphate isomerase B: rpiB (LAW_00628).

Reaction sequence 2 (genes listed for only part of it):
(1) beta-D-Glucose 6-phosphate => D-Glucono-1,5-lactone 6-phosphate. Reaction R02736 or R10907. No gene is listed for this step.
(2) D-Glucono-1,5-lactone 6-phosphate => 6-Phospho-D-gluconate. Reaction R02035. No gene is listed for this step.
(3) 6-Phospho-D-gluconate => D-Ribulose 5-phosphate. Reaction R01528 or R10221. No gene is listed for this step.
(4) D-Ribulose 5-phosphate <=> D-Xylulose 5-phosphate. Reaction R01529 (rpe), as in step 4 of reaction sequence 1.
(5) From the product of step 3: D-Ribulose 5-phosphate <=> D-Ribose 5-phosphate. Reaction R01056 (rpiB), as in step 5 of reaction sequence 1.
(6) D-Ribose 5-phosphate + D-Xylulose 5-phosphate <=> Sedoheptulose 7-phosphate + D-Glyceraldehyde 3-phosphate. Reaction R01641 (tkt), as in step 3 of reaction sequence 1.
(7) Sedoheptulose 7-phosphate + D-Glyceraldehyde 3-phosphate <=> D-Erythrose 4-phosphate + D-Fructose 6-phosphate. Reaction R08575 (LAW_30017), as in step 2 of reaction sequence 1.
(8) D-Erythrose 4-phosphate + D-Xylulose 5-phosphate <=> D-Fructose 6-phosphate + D-Glyceraldehyde 3-phosphate. Reaction R01067 (tkt), as in step 1 of reaction sequence 1.
(9) D-Fructose 6-phosphate <=> alpha-D-Glucose 6-phosphate. alpha-D-Glucose 6-phosphate <=> D-Fructose 6-phosphate (R13199, EC 5.3.1.9). Catalysed by glucose-6-phosphate isomerase: pgi (LAW_00908).
(10) alpha-D-Glucose 6-phosphate <=> beta-D-Glucose 6-phosphate (R02739, EC 5.3.1.9). Catalysed by glucose-6-phosphate isomerase: pgi.

Reaction sequence 3 (genes listed for only part of it):
(1) D-Ribulose 5-phosphate + Formaldehyde <=> D-arabino-Hex-3-ulose 6-phosphate. Reaction R05338. No gene is listed for this step.
(2) D-arabino-Hex-3-ulose 6-phosphate <=> D-Fructose 6-phosphate. Reaction R05339. No gene is listed for this step.
(3) D-Fructose 6-phosphate => D-Fructose 1,6-bisphosphate. ATP + D-Fructose 6-phosphate <=> ADP + D-Fructose 1,6-bisphosphate (R00756, EC 2.7.1.11). Catalysed by 6-phosphofructokinase 1: LAW_00051.
(4) D-Fructose 1,6-bisphosphate <=> D-Glyceraldehyde 3-phosphate. D-Fructose 1,6-bisphosphate <=> Glycerone phosphate + D-Glyceraldehyde 3-phosphate (R01068, EC 4.1.2.13). Catalysed by fructose-bisphosphate aldolase, class II: fba (LAW_00789).

Further reactions:
  D-Ribose 5-phosphate <=> 5-Phospho-alpha-D-ribose 1-diphosphate. ATP + D-Ribose 5-phosphate <=> AMP + 5-Phospho-alpha-D-ribose 1-diphosphate (R01049, EC 2.7.6.1). Catalysed by ribose-phosphate pyrophosphokinase: prsA (LAW_00762).
  D-Fructose 1,6-bisphosphate => D-Fructose 6-phosphate. D-Fructose 1,6-bisphosphate + H2O <=> D-Fructose 6-phosphate + Orthophosphate (R00762, EC 3.1.3.11). Catalysed by fructose-1,6-bisphosphatase II: glpX (LAW_00233); fructose-1,6-bisphosphatase I: fbp (LAW_00384).
  alpha-D-Glucose 6-phosphate <=> beta-D-Fructose 6-phosphate (R02740, EC 5.3.1.9). Catalysed by glucose-6-phosphate isomerase: pgi.
  alpha-D-Ribose 1-phosphate <=> D-Ribose 5-phosphate (R01057, EC 5.4.2.2). Catalysed by phosphomannomutase / phosphoglucomutase: LAW_00698.

Name of this pathway: Pentose phosphate pathway - Lawsonia intracellularis N343
KEGG pathway lir00030
Class: Metabolism > Carbohydrate metabolism

The pentose phosphate pathway is a process of glucose turnover that produces NADPH as reducing equivalents and pentoses as essential parts of nucleotides. There are two different phases in the pathway. One is irreversible oxidative phase in which glucose-6P is converted to ribulose-5P by oxidative decarboxylation, and NADPH is generated. The other is reversible non-oxidative phase in which phosphorylated sugars are interconverted to generate xylulose-5P, ribulose-5P, and ribose-5P. Phosphoribosyl pyrophosphate (PRPP) formed from ribose-5P is an activated compound used in the biosynthesis of histidine and purine/pyrimidine nucleotides. This pathway map also shows the Entner-Doudoroff pathway where 6-P-gluconate is dehydrated and then cleaved into pyruvate and glyceraldehyde-3P.

Modules complete in this genome:
  PRPP biosynthesis, ribose-5P => PRPP (M00005)
  Pentose phosphate pathway, non-oxidative phase, fructose-6P => ribose-5P (M00007)
